One subsystem of EMBL GEMs Actinomadura flavalba DSM 45200, a genome-scale metabolic model of Actinomadura flavalba DSM 45200: 4 reactions and 6 genes.
The model file names no subsystems; reactions are grouped by the subsystem or pathway that their identifiers have in BiGG, VMH, KEGG or MetaCyc, so a group may be only a fragment of its pathway.

1. Hydroxyacylglutathione hydrolase, EC 3.1.2.6
   H2O + (R)-S-Lactoylglutathione => Reduced glutathione + H+ + D-Lactate  (cytosol)
   Genes: WP_018655693.1 or WP_018656608.1 or WP_018658002.1

2. Lacaldehyde reductase (R-propane-1,2-diol forming), EC 1.1.1.77
   H+ + D-Lactaldehyde + NADH <=> (R)-Propane-1,2-diol + NAD+  (cytosol)

3. Methylglyoxal synthase, EC 4.2.3.3
   Dihydroxyacetone phosphate => Methylglyoxal + Phosphate  (cytosol)
   Genes: WP_018657959.1 (can also be spontaneous)

4. Aldose reductase (methylglyoxal), EC 1.1.1.-
   H+ + Methylglyoxal + NADPH => Acetol + NADP+  (cytosol)
   Genes: WP_018654877.1 or WP_018657890.1

Genes: WP_018654877.1, WP_018657890.1, WP_018655693.1, WP_018656608.1, WP_018658002.1, WP_018657959.1

Subsystem: Methylglyoxal Metabolism